Organism: Danio rerio
Source: CellChatDB

Ligand -> receptor pairs (+ joins subunits):
- il11b -> IL11R complex 1 (secreted signaling; KEGG: mmu04060)
- il11a -> IL11R complex 1 (secreted signaling; KEGG: mmu04060)
- il11b -> IL11R complex 2 (secreted signaling; KEGG: mmu04060)
- il11a -> IL11R complex 2 (secreted signaling; KEGG: mmu04060)

Ligand-side genes: il11a; il11b
Receptor genes: IL11R complex 1; IL11R complex 2

Signalling family: IL6 signalling